dTDP-L-rhamnose biosynthesis

Organism: Zea mays Ms71
Source: MaizeGDB_E2P2_Ms71 E2P2 pathway table (computationally predicted pathway/genome database)

Identifier: DTDPRHAMSYN-PWY
Pathway class: dTDP-sugar Biosynthesis
Evidence in the reference record: experimental

Summary (from the reference record of this pathway):
β-L-rhamnopyranose is a deoxysugar that functions as a building block of the glycan component of the lipopolysaccharide present in ECA, the enterobacterial common antigen, and of the O-antigens of many bacterial species [PMID 11114506, 14670712]. L-rhamnose is also a component of the plant cell wall pectic polysaccharides rhamnogalacturonan type I and rhamnogalacturonan type II and is present in diverse plant secondary metabolites including anthocyanins, flavonoids and triterpenoids. L-rhamnose has also been observed in archaebacteria. For example, it is the terminal saccharide of the tetrasaccharide attached to the surface (S)-layer glycoprotein Asn-498 of the halophilic archaeon Haloferax volcanii [PMID 22029420, 24194539, 24831810]. Some bacteria such as the actinomycete Saccharopolyspora spinosa also utilize β-L-rhamnopyranose as a component of secondary metabolites (see spinosyn A biosynthesis for an example) [PMID 11544225] [PMID 19126547]. Like most deoxysugars, β-L-rhamnopyranose is synthesized in the activated form of a nucleotide sugar - dTDP-β-L-rhamnose. However, at least in some plants, such as mung bean (Vigna radiata), both dTDP-β-L-rhamnose and UDP-β-L-rhamnose act as sugar donors for the rhamnosylation of flavonoids [PMID 13864832]. Biosynthesis starts with α-D-glucopyranose 1-phosphate, which is activated by dTTP and converted to dTDP-4-dehydro-6-deoxy-α-D-glucopyranose in two steps. The first enzyme of the pathway, RmlA (RfbA) (EC 2.7.7.24), catalyzes the transfer of a thymidylmonophosphate nucleotide to α-D-glucopyranose 1-phosphate [PMID 11053865]. The second enzyme, RmlB (EC 4.2.1.46), catalyzes the oxidation of the C4 hydroxyl group of the sugar, followed by dehydration [PMID 10666612, 11243820]. These two steps are common in the synthesis of many modified sugars used for O-antigen synthesis (see superpathway of dTDP-glucose-derived O-antigen building blocks biosynthesis). dTDP-4-dehydro-6-deoxy-α-D-glucopyranose is then converted to dTDP-4-dehydro-β-L-rhamnose by the action of RmlC (EC 5.1.3.13) [PMID 10089454, 10802738]. In most organisms this enzyme only participates in β-L-rhamnopyranose production, although in some streptomyces species it also participates in synthesis of dTDP-4-O-demethyl-β-L-noviose (see dTDP-4-O-demethyl-β-L-noviose biosynthesis) [PMID 15752721]. The final enzyme of this pathway, EC 1.1.1.133, dTDP-4-dehydrorhamnose reductase, reduces the carbon at the 4th position, resulting in β-L-rhamnopyranose [PMID 10666586]. The pathway is ubiquitous and highly conserved in both Gram-positive and Gram-negative bacteria. It is also found in plants, fungi, and lower eukaryotes [PMID 27009306]. The last two enzymatic activities (epimerase and reductase) are performed in plants by one bifunctional enzyme, NRS/ER [PMID 15020741].

Steps:
1. D-glucopyranose 6-phosphate <=> α-D-glucopyranose 1-phosphate (EC 5.4.2.2; PHOSPHOGLUCMUT-RXN)
   enzyme: phosphoglucomutase (alpha-D-glucose-1,6-bisphosphate-dependent), encoded by Zm00035ab056530, Zm00035ab164880, Zm00035ab223300, Zm00035ab275230, Zm00035ab275240, Zm00035ab284880, Zm00035ab284950, Zm00035ab317990, Zm00035ab321120, Zm00035ab365440, Zm00035ab379890
2. dTTP + α-D-glucopyranose 1-phosphate + H+ => dTDP-α-D-glucose + diphosphate (EC 2.7.7.24; DTDPGLUCOSEPP-RXN)
   no enzyme is linked to this step in the database
3. dTDP-α-D-glucose => H2O + dTDP-4-dehydro-6-deoxy-α-D-glucopyranose (EC 4.2.1.46; DTDPGLUCDEHYDRAT-RXN)
   enzyme: dTDP-glucose 4,6-dehydratase, encoded by Zm00035ab272280
4. dTDP-4-dehydro-6-deoxy-α-D-glucopyranose => dTDP-4-dehydro-β-L-rhamnose (EC 5.1.3.13; DTDPDEHYDRHAMEPIM-RXN)
   enzyme: dTDP-4-dehydrorhamnose 3,5-epimerase, encoded by Zm00035ab259730
5. dTDP-4-dehydro-β-L-rhamnose + NADPH + H+ => dTDP-β-L-rhamnose + NADP+ (EC 1.1.1.133; DTDPDEHYRHAMREDUCT-RXN)
   enzyme: dTDP-4-dehydrorhamnose reductase, encoded by Zm00035ab259730

Genes (13): Zm00035ab056530, Zm00035ab164880, Zm00035ab223300, Zm00035ab275230, Zm00035ab275240, Zm00035ab284880, Zm00035ab284950, Zm00035ab317990, Zm00035ab321120, Zm00035ab365440, Zm00035ab379890, Zm00035ab272280, Zm00035ab259730
